Gpr143
Organism: Mus musculus (translated from human by orthology)
Evidence: text mining, prediction, high-throughput screens or automatic expansion of pathway diagrams; not curated as such by hand
Identifier: P70259
Protein name: G protein-coupled receptor 143

Text-mined or predicted regulation:
Transcription factors without a cited paper, each regulates transcription of Gpr143: E2f1, Egr1, Fos, Gata2, Spi1, Tal1 [PAZAR, DoRothEA confidence D]; Mbd2, Setdb1 [ReMap, DoRothEA confidence D]